S-methyl-5'-thioadenosine degradation IV

Organism: Escherichia coli Nissle 1917
Source: ECOL316435-WGSCyc 22.0 (computationally predicted pathway/genome database)

Identifier: PWY0-1391
Synonyms: methylthioadenosine degradation IV
Pathway class: S-methyl-5'-thioadenosine Degradation
Evidence: computational

Steps:
1. S-methyl-5'-thioadenosine + H2O => S-methyl-5-thio-D-ribose + adenine (EC 3.2.2.16; METHYLTHIOADENOSINE-NUCLEOSIDASE-RXN)
   enzyme: 5'-methylthioadenosine nucleosidase) / S-adenosylhomocysteine nucleosidase, encoded by GNBM-3695

Genes (1): GNBM-3695
